Pathway: Histidine metabolism - Chryseobacterium camelliae
KEGG pathway ccab00340
Organism: Chryseobacterium camelliae (Prokaryotes > Bacteria > Bacteroidota > Chryseobacterium)
Derived from the reference map by orthology, which does not show that the pathway is active here.
Class: Metabolism > Amino acid metabolism

## Histidine biosynthesis, PRPP => histidine (module M00026, complete in this genome)
(1) 5-Phospho-alpha-D-ribose 1-diphosphate <=> 1-(5-Phospho-D-ribosyl)-ATP. 1-(5-Phospho-D-ribosyl)-ATP + Diphosphate <=> ATP + 5-Phospho-alpha-D-ribose 1-diphosphate (R01071, EC 2.4.2.17). Catalysed by ATP phosphoribosyltransferase: hisG (PFY12_01880).
(2) 1-(5-Phospho-D-ribosyl)-ATP => Phosphoribosyl-AMP. 1-(5-Phospho-D-ribosyl)-ATP + H2O <=> Phosphoribosyl-AMP + Diphosphate (R04035, EC 3.6.1.31). Catalysed by phosphoribosyl-AMP cyclohydrolase / phosphoribosyl-ATP pyrophosphohydrolase: hisIE (PFY12_01915).
(3) Phosphoribosyl-AMP => 5-(5-Phospho-D-ribosylaminoformimino)-1-(5-phosphoribosyl)-imidazole-4-carboxamide. Phosphoribosyl-AMP + H2O <=> 5-(5-Phospho-D-ribosylaminoformimino)-1-(5-phosphoribosyl)-imidazole-4-carboxamide (R04037, EC 3.5.4.19). Catalysed by phosphoribosyl-AMP cyclohydrolase / phosphoribosyl-ATP pyrophosphohydrolase: hisIE.
(4) 5-(5-Phospho-D-ribosylaminoformimino)-1-(5-phosphoribosyl)-imidazole-4-carboxamide <=> N-(5'-Phospho-D-1'-ribulosylformimino)-5-amino-1-(5''-phospho-D-ribosyl)-4-imidazolecarboxamide (R04640, EC 5.3.1.16). Catalysed by phosphoribosylformimino-5-aminoimidazole carboxamide ribotide isomerase: hisA (PFY12_01905).
(5) N-(5'-Phospho-D-1'-ribulosylformimino)-5-amino-1-(5''-phospho-D-ribosyl)-4-imidazolecarboxamide => D-erythro-1-(Imidazol-4-yl)glycerol 3-phosphate. N-(5'-Phospho-D-1'-ribulosylformimino)-5-amino-1-(5''-phospho-D-ribosyl)-4-imidazolecarboxamide + L-Glutamine <=> D-erythro-1-(Imidazol-4-yl)glycerol 3-phosphate + 1-(5'-Phosphoribosyl)-5-amino-4-imidazolecarboxamide + L-Glutamate (R04558, EC 4.3.2.10). Catalysed by imidazole glycerol-phosphate synthase subunit HisF: hisF (PFY12_01910), PFY12_05415; imidazole glycerol-phosphate synthase subunit HisH: hisH (PFY12_01900), hisH (PFY12_05420).
(6) D-erythro-1-(Imidazol-4-yl)glycerol 3-phosphate => 3-(Imidazol-4-yl)-2-oxopropyl phosphate. D-erythro-1-(Imidazol-4-yl)glycerol 3-phosphate <=> 3-(Imidazol-4-yl)-2-oxopropyl phosphate + H2O (R03457, EC 4.2.1.19). Catalysed by imidazoleglycerol-phosphate dehydratase / histidinol-phosphatase: hisB (PFY12_01895).
(7) 3-(Imidazol-4-yl)-2-oxopropyl phosphate <=> L-Histidinol phosphate. L-Histidinol phosphate + 2-Oxoglutarate <=> 3-(Imidazol-4-yl)-2-oxopropyl phosphate + L-Glutamate (R03243, EC 2.6.1.9). Catalysed by histidinol-phosphate aminotransferase: hisC (PFY12_01890).
(8) L-Histidinol phosphate => L-Histidinol. L-Histidinol phosphate + H2O <=> L-Histidinol + Orthophosphate (R03013, EC 3.1.3.15). Catalysed by imidazoleglycerol-phosphate dehydratase / histidinol-phosphatase: hisB.
(9) L-Histidinol => L-Histidinal. L-Histidinol + NAD+ <=> L-Histidinal + NADH + H+ (R03012, EC 1.1.1.23). Catalysed by histidinol dehydrogenase: hisD (PFY12_01885).
(10) L-Histidinal => L-Histidine. L-Histidinal + H2O + NAD+ <=> L-Histidine + NADH + H+ (R01163, EC 1.1.1.23). Catalysed by histidinol dehydrogenase: hisD.

## Histidine degradation, histidine => N-formiminoglutamate => glutamate (module M00045, complete in this genome)
(1) L-Histidine => Urocanate. L-Histidine <=> Urocanate + Ammonia (R01168, EC 4.3.1.3). Catalysed by histidine ammonia-lyase: PFY12_08160, hutH (PFY12_12175).
(2) Urocanate => 4-Imidazolone-5-propanoate. 4-Imidazolone-5-propanoate <=> Urocanate + H2O (R02914, EC 4.2.1.49). Catalysed by urocanate hydratase: PFY12_03455.
(3) 4-Imidazolone-5-propanoate => N-Formimino-L-glutamate. 4-Imidazolone-5-propanoate + H2O <=> N-Formimino-L-glutamate (R02288, EC 3.5.2.7). Catalysed by imidazolonepropionase: hutI (PFY12_07125).
(4) N-Formimino-L-glutamate => N-Formyl-L-glutamate. Reaction R02286. No gene is listed for this step.
(5) N-Formyl-L-glutamate => L-Glutamate. Reaction R00525. No gene is listed for this step.
  Alternative to steps 4-5: N-Formimino-L-glutamate => L-Glutamate. N-Formimino-L-glutamate + H2O <=> L-Glutamate + Formamide (R02285, EC 3.5.3.8). Catalysed by formiminoglutamase: hutG (PFY12_07120).

## Modules complete in this genome
  Histidine biosynthesis, PRPP => histidine (M00026)
  Histidine degradation, histidine => N-formiminoglutamate => glutamate (M00045)
